Pyridoxal 5'-phosphate salvage in Maribacter vaceletii

Class: Cofactor metabolism. Proteins placed by automatic annotation (unreviewed entries).

Sub-pathway: pyridoxal 5'-phosphate from pyridoxine 5'-phosphate
Step 1 of 1: pyridoxal 5'-phosphate synthase (EC 1.4.3.5). Genes: pdxH (CLV91_2866, A0A495DTX7)
  pyridoxine 5'-phosphate + O2 = pyridoxal 5'-phosphate + H2O2 [RHEA:15149]
  pyridoxamine 5'-phosphate + O2 + H2O = pyridoxal 5'-phosphate + H2O2 + NH4(+) [RHEA:15817]
